Alanine, aspartate and glutamate metabolism - Drosophila mojavensis
KEGG pathway dmo00250
Organism: Drosophila mojavensis (Eukaryotes > Animals > Insects > Diptera)
Derived from the reference map by orthology, which does not show that the pathway is active here.
Class: Metabolism > Amino acid metabolism

GABA (gamma-Aminobutyrate) shunt (module M00027, complete in this genome):
1. L-Glutamate => 4-Aminobutanoate. L-Glutamate <=> 4-Aminobutanoate + CO2 (R00261, EC 4.1.1.15). Catalysed by glutamate decarboxylase: Dmoj_GI11417.
2. 4-Aminobutanoate <=> Succinate semialdehyde. 4-Aminobutanoate + 2-Oxoglutarate <=> Succinate semialdehyde + L-Glutamate (R01648, EC 2.6.1.19). Catalysed by 4-aminobutyrate aminotransferase / (S)-3-amino-2-methylpropionate transaminase: Dmoj_GI13950.
3. Succinate semialdehyde => Succinate. Succinate semialdehyde + NAD+ + H2O <=> Succinate + NADH + H+ (R00713, EC 1.2.1.24). Catalysed by succinate-semialdehyde dehydrogenase: Dmoj_GI10356.

Further reactions:
L-Glutamate <=> Ammonia + 2-Oxoglutarate. L-Glutamate + NAD+ + H2O <=> 2-Oxoglutarate + Ammonia + NADH + H+ (R00243, EC 1.4.1.3). Catalysed by glutamate dehydrogenase (NAD(P)+): Dmoj_GI23212, Dmoj_GI23213.
L-Glutamate <=> Ammonia + 2-Oxoglutarate. L-Glutamate + NADP+ + H2O <=> 2-Oxoglutarate + Ammonia + NADPH + H+ (R00248, EC 1.4.1.3). Catalysed by glutamate dehydrogenase (NAD(P)+): Dmoj_GI23212, Dmoj_GI23213.
L-Glutamate => L-Glutamine. ATP + L-Glutamate + Ammonia <=> ADP + Orthophosphate + L-Glutamine (R00253, EC 6.3.1.2). Catalysed by glutamine synthetase: Dmoj_GI16461.
L-Glutamine => Ammonia + L-Glutamate. L-Glutamine + H2O <=> L-Glutamate + Ammonia (R00256, EC 6.3.5.5). Catalysed by carbamoyl-phosphate synthase / aspartate carbamoyltransferase / dihydroorotase: Dmoj_GI15230.
L-Glutamine => Carbamoyl phosphate. 2 ATP + L-Glutamine + HCO3- + H2O <=> 2 ADP + Orthophosphate + L-Glutamate + Carbamoyl phosphate (R00575, EC 6.3.5.5). Catalysed by carbamoyl-phosphate synthase / aspartate carbamoyltransferase / dihydroorotase: Dmoj_GI15230.
2-Oxoglutaramate => 2-Oxoglutarate. 2-Oxoglutaramate + H2O <=> 2-Oxoglutarate + Ammonia (R00269, EC 3.5.1.3). Catalysed by omega-amidase: Dmoj_GI10850, Dmoj_GI24007.
L-Glutamine => D-Glucosamine 6-phosphate. L-Glutamine + D-Fructose 6-phosphate <=> L-Glutamate + D-Glucosamine 6-phosphate (R00768, EC 2.6.1.16). Catalysed by glutamine---fructose-6-phosphate transaminase (isomerizing): Dmoj_GI22771.
L-Glutamine => 5-Phosphoribosylamine. 5-Phosphoribosylamine + Diphosphate + L-Glutamate <=> L-Glutamine + 5-Phospho-alpha-D-ribose 1-diphosphate + H2O (R01072, EC 2.4.2.14). Catalysed by amidophosphoribosyltransferase: Dmoj_GI12370.
(S)-1-Pyrroline-5-carboxylate <=> L-Glutamate. (S)-1-Pyrroline-5-carboxylate + NAD+ + 2 H2O <=> L-Glutamate + NADH + H+ (R00707, EC 1.2.1.88). Catalysed by 1-pyrroline-5-carboxylate dehydrogenase: Dmoj_GI11746.
(S)-1-Pyrroline-5-carboxylate <=> L-Glutamate. (S)-1-Pyrroline-5-carboxylate + NADP+ + 2 H2O <=> L-Glutamate + NADPH + H+ (R00708, EC 1.2.1.88). Catalysed by 1-pyrroline-5-carboxylate dehydrogenase: Dmoj_GI11746.
L-Alanine <=> Pyruvate. L-Alanine + 2-Oxoglutarate <=> Pyruvate + L-Glutamate (R00258, EC 2.6.1.2). Catalysed by alanine transaminase: Dmoj_GI15248.
L-Alanine => Pyruvate. L-Alanine + Glyoxylate <=> Pyruvate + Glycine (R00369, EC 2.6.1.44). Catalysed by alanine-glyoxylate transaminase / serine-glyoxylate transaminase / serine-pyruvate transaminase: Dmoj_GI16356.
2-Oxosuccinamate => Oxaloacetate. 2-Oxosuccinamate + H2O <=> Oxaloacetate + Ammonia (R00348, EC 3.5.1.3). Catalysed by omega-amidase: Dmoj_GI10850, Dmoj_GI24007.
L-Aspartate <=> Oxaloacetate. L-Aspartate + 2-Oxoglutarate <=> Oxaloacetate + L-Glutamate (R00355, EC 2.6.1.1). Catalysed by aspartate aminotransferase, cytoplasmic: Dmoj_GI11671, Dmoj_GI13534, Dmoj_GI18831; aspartate aminotransferase, mitochondrial: Dmoj_GI13682.
D-Aspartate => Oxaloacetate. D-Aspartate + H2O + Oxygen <=> Oxaloacetate + Ammonia + Hydrogen peroxide (R00359, EC 1.4.3.1). Catalysed by D-aspartate oxidase: Dmoj_GI20172.
L-Asparagine => L-Aspartate. L-Asparagine + H2O <=> L-Aspartate + Ammonia (R00485, EC 3.5.1.1). Catalysed by L-asparaginase / beta-aspartyl-peptidase: Dmoj_GI14971, Dmoj_GI17598.
L-Aspartate <=> L-Asparagine. ATP + L-Aspartate + L-Glutamine + H2O <=> AMP + Diphosphate + L-Asparagine + L-Glutamate (R00578, EC 6.3.5.4). Catalysed by asparagine synthase (glutamine-hydrolysing): Dmoj_GI13124, Dmoj_GI13125.
L-Aspartate => N6-(1,2-Dicarboxyethyl)-AMP. GTP + IMP + L-Aspartate <=> GDP + Orthophosphate + N6-(1,2-Dicarboxyethyl)-AMP (R01135, EC 6.3.4.4). Catalysed by adenylosuccinate synthase: Dmoj_GI22153.
N6-(1,2-Dicarboxyethyl)-AMP => Fumarate. N6-(1,2-Dicarboxyethyl)-AMP <=> Fumarate + AMP (R01083, EC 4.3.2.2). Catalysed by adenylosuccinate lyase: Dmoj_GI13754.
L-Aspartate => N-Carbamoyl-L-aspartate. Carbamoyl phosphate + L-Aspartate <=> Orthophosphate + N-Carbamoyl-L-aspartate (R01397, EC 2.1.3.2). Catalysed by carbamoyl-phosphate synthase / aspartate carbamoyltransferase / dihydroorotase: Dmoj_GI15230.
L-Aspartate => N-(L-Arginino)succinate. ATP + L-Citrulline + L-Aspartate <=> AMP + Diphosphate + N-(L-Arginino)succinate (R01954, EC 6.3.4.5). Catalysed by argininosuccinate synthase: Dmoj_GI10264.
N-(L-Arginino)succinate => Fumarate. N-(L-Arginino)succinate <=> Fumarate + L-Arginine (R01086, EC 4.3.2.1). Catalysed by argininosuccinate lyase: Dmoj_GI12353.

Other genes on the map:
Dmoj_GI11871: uncharacterized protein, isoform
Dmoj_GI11930: uncharacterized protein, isoform
Dmoj_GI22276: uncharacterized protein, isoform
Dmoj_GI15717: uncharacterized protein, isoform
Dmoj_GI19918: uncharacterized protein, isoform
Dmoj_GI24373: uncharacterized protein, isoform
Dmoj_GI22836: uncharacterized protein, isoform

Modules complete in this genome:
GABA (gamma-Aminobutyrate) shunt (M00027)
